Pathway: DNA replication - Rosistilla oblonga
KEGG pathway rol03030
Organism: Rosistilla oblonga (Prokaryotes > Bacteria > Planctomycetota > Rosistilla)
The steps and any description are KEGG's general ones. This genome's genes are matched to them by orthology.
Class: Genetic Information Processing > Replication and repair

A complex network of interacting proteins and enzymes is required for DNA replication. Generally, DNA replication follows a multistep enzymatic pathway. At the DNA replication fork, a DNA helicase (DnaB or MCM complex) precedes the DNA synthetic machinery and unwinds the duplex parental DNA in cooperation with the SSB or RPA. On the leading strand, replication occurs continuously in a 5 to 3 direction, whereas on the lagging strand, DNA replication occurs discontinuously by synthesis and joining of short Okazaki fragments. In prokaryotes, the leading strand replication apparatus consists of a DNA polymerase (pol III core), a sliding clamp (beta), and a clamp loader (gamma delta complex). The DNA primase (DnaG) is needed to form RNA primers. Normally, during replication of the lagging-strand DNA template, an RNA primer is removed either by an RNase H or by the 5 to 3 exonuclease activity of DNA pol I, and the DNA ligase joins the Okazaki fragments. In eukaryotes, three DNA polymerases (alpha, delta, and epsilon) have been identified. DNA primase forms a permanent complex with DNA polymerase alpha. PCNA and RFC function as a clamp and a clamp loader. FEN 1 and RNase H1 remove the RNA from the Okazaki fragments and DNA ligase I joins the DNA.

Genes:
* CA51_11090: DNA polymerase III subunit epsilon [K02342; EC 2.7.7.7]
* dnaE (CA51_14690): DNA polymerase III subunit alpha [K02337; EC 2.7.7.7]
* dnaX_2 (CA51_21540): DNA polymerase III subunit tau [K02343; EC 2.7.7.7]
* dnaX_1 (CA51_20150): DNA polymerase III subunit tau [K02341; EC 2.7.7.7]
* CA51_03080: DNA polymerase III subunit delta [K02340; EC 2.7.7.7]
* dnaN (CA51_00020): DNA polymerase III subunit beta [K02338; EC 2.7.7.7]
* dnaB (CA51_11210): Replicative DNA helicase [K02314; EC 5.6.2.3]
* dnaC (CA51_25430): Replicative DNA helicase [K02314; EC 5.6.2.3]
* dnaG (CA51_33240): DNA primase [K02316; EC 2.7.7.101]
* ssb (CA51_14860): Single-stranded DNA-binding protein [K03111]
* rnhA_1 (CA51_22220): Ribonuclease HI [K03469; EC 3.1.26.4]
* rnhA_2 (CA51_34800): Ribonuclease HI [K03469; EC 3.1.26.4]
* polA (CA51_30550): DNA polymerase I [K02335; EC 2.7.7.7]
* ligA_1 (CA51_25480): DNA ligase [K01972; EC 6.5.1.2]
